Tetrahydrofolate interconversion in Streptococcus sanguinis SK36

Class: One-carbon metabolism. Proteins placed by automatic annotation (unreviewed entries).

Member: methylenetetrahydrofolate reductase (NADH) (EC 1.5.1.54); methylenetetrahydrofolate reductase [NAD(P)H] (EC 1.5.1.20). Genes: metF (SSA_0417, A3CL12)
  (6S)-5-methyl-5,6,7,8-tetrahydrofolate + NAD(+) = (6R)-5,10-methylene-5,6,7,8-tetrahydrofolate + NADH + H(+) [RHEA:19821]
